Organism: Eutrema salsugineum. Proteins placed by automatic annotation (unreviewed entries).

Member: zeaxanthin epoxidase (EC 1.14.15.21). Genes: EUTSA_v10003769mg (V4KMM1)
  all-trans-zeaxanthin + 4 reduced [2Fe-2S]-[ferredoxin] + 2 O2 + 4 H(+) = all-trans-violaxanthin + 4 oxidized [2Fe-2S]-[ferredoxin] + 2 H2O [RHEA:32443]

Pathway: abscisate biosynthesis (plant hormone biosynthesis) in Eutrema salsugineum.
